# RNA biosynthesis > RNA polymerase II-dependent transcription > transcription co-activation > SAGA complex

Organism: Citrus clementina
Source: MapMan bin assignment (PLAZA 5.0)

RNA biosynthesis > RNA polymerase II-dependent transcription > transcription co-activation > SAGA complex > HAT histone acetyltransferase module (7):
- LOC18034344 (uncharacterized LOC18034344)
- LOC18049373 (histone acetyltransferase GCN5)
- LOC18050626 (transcriptional adapter ADA2b)
- LOC18051206 (SAGA-associated factor 29)
- LOC18051308 (uncharacterized LOC18051308)
- LOC18052046 (transcriptional adapter ADA2a)
- LOC18056079 (uncharacterized LOC18056079)

RNA biosynthesis > RNA polymerase II-dependent transcription > transcription co-activation > SAGA complex > DUB histone deubiquitinating module (5):
- LOC18035155 (ataxin-7-like protein 3)
- LOC18043233 (transcription and mRNA export factor ENY2)
- LOC18053007 (transcription and mRNA export factor ENY2)
- LOC18054264 (ubiquitin carboxyl-terminal hydrolase 22)
- LOC18055799 (ubiquitin carboxyl-terminal hydrolase 22)

RNA biosynthesis > RNA polymerase II-dependent transcription > transcription co-activation > SAGA complex > SPT recruitment module (10):
- LOC18036452 (uncharacterized LOC18036452)
- LOC18036622 (uncharacterized LOC18036622)
- LOC18050072 (transcription initiation factor TFIID subunit 13)
- LOC18034754 (uncharacterized LOC18034754)
- LOC18037620 (transformation/transcription domain-associated protein)
- LOC18053878 (uncharacterized LOC18053878)
- Ciclev10004140m.g
- LOC18037829 (uncharacterized LOC18037829)
- LOC18041857 (transcription initiation factor TFIID subunit 13)
- LOC18033160 (transcription initiation factor TFIID subunit 1)

RNA biosynthesis > RNA polymerase II-dependent transcription > transcription co-activation > SAGA complex > component CHR5 (1):
- LOC18050545 (protein CHROMATIN REMODELING 5)

Identifier: 15.3.4.3
Parent bin: RNA biosynthesis > RNA polymerase II-dependent transcription > transcription co-activation
Child terms with annotated genes: RNA biosynthesis > RNA polymerase II-dependent transcription > transcription co-activation > SAGA complex > HAT histone acetyltransferase module (7); RNA biosynthesis > RNA polymerase II-dependent transcription > transcription co-activation > SAGA complex > DUB histone deubiquitinating module (5); RNA biosynthesis > RNA polymerase II-dependent transcription > transcription co-activation > SAGA complex > SPT recruitment module (10); RNA biosynthesis > RNA polymerase II-dependent transcription > transcription co-activation > SAGA complex > component CHR5 (1)
